Organism: Nitrosomonas marina. Proteins placed by automatic annotation (unreviewed entries).

Sub-pathway: prephenate from chorismate
Step 1 of 1: chorismate mutase (EC 5.4.99.5); prephenate dehydratase (EC 4.2.1.51). Genes: SAMN05216326_1482 (A0A1I0FYY6)
  chorismate = prephenate [RHEA:13897]
  prephenate + H(+) = 3-phenylpyruvate + CO2 + H2O [RHEA:21648]

Pathway: prephenate biosynthesis (metabolic intermediate biosynthesis) in Nitrosomonas marina.
